glycolysis III (from glucose) in Ectocarpus crouaniorum
Subsystem of 16bestgem Ectocarpus crouaniorum 2c MALE, a genome-scale metabolic model of Ectocarpus crouaniorum. It holds 11 reactions and 68 genes.

1. 2-Phospho-D-glycerate hydro-lyase
   2-phospho-D-glycerate ⇌ phosphoenolpyruvate + H2O  (cytosol)
   Genes: (E_crouaniorum_2c_M_contig35_10721_1) or (E_crouaniorum_2c_M_contig2_5412_1) or (E_crouaniorum_2c_M_contig9_17543_1) or (E_crouaniorum_2c_M_contig24_7406_1)

2. ATP:pyruvate O2-phosphotransferase
   H+ + phosphoenolpyruvate + ADP → pyruvate + ATP  (cytosol)
   Genes: (E_crouaniorum_2c_M_contig35_10723_1) or (E_crouaniorum_2c_M_contig1_83_1) or (E_crouaniorum_2c_M_contig21_6220_1) or (E_crouaniorum_2c_M_contig1_728_1) or (E_crouaniorum_2c_M_contig2_5130_1)

3. 2-Phospho-D-glycerate 2,3-phosphomutase
   2-phospho-D-glycerate ⇌ 3-phospho-D-glycerate  (cytosol)
   Genes: (E_crouaniorum_2c_M_contig4_11692_1) or (E_crouaniorum_2c_M_contig17_3843_1 and E_crouaniorum_2c_M_contig17_3844_1) or (E_crouaniorum_2c_M_contig50_14404_1) or (E_crouaniorum_2c_M_contig5_13849_1 and E_crouaniorum_2c_M_contig16_3501_1) or (E_crouaniorum_2c_M_contig16_3501_1) or (E_crouaniorum_2c_M_contig34_10384_1) or (E_crouaniorum_2c_M_contig37_11214_1) or (E_crouaniorum_2c_M_contig2_5081_1) or (E_crouaniorum_2c_M_contig13_2349_1) or (E_crouaniorum_2c_M_contig97_17763_1) or (E_crouaniorum_2c_M_contig42_12630_1)

4. ATP:3-phospho-D-glycerate 1-phosphotransferase
   3-phospho-D-glycerate + ATP ⇌ 3-phospho-D-glyceroyl phosphate + ADP  (cytosol)
   Genes: (E_crouaniorum_2c_M_contig45_13105_1) or (E_crouaniorum_2c_M_contig3_9114_1) or (E_crouaniorum_2c_M_contig23_7083_1) or (E_crouaniorum_2c_M_contig6_15562_1) or (E_crouaniorum_2c_M_contig19_4707_1) or (E_crouaniorum_2c_M_contig42_12596_1) or (E_crouaniorum_2c_M_contig19_4844_1) or (E_crouaniorum_2c_M_contig53_14738_1) or (E_crouaniorum_2c_M_contig19_4708_1) or (E_crouaniorum_2c_M_contig42_12596_1 and E_crouaniorum_2c_M_contig19_4844_1) or (E_crouaniorum_2c_M_contig19_4707_1 and E_crouaniorum_2c_M_contig19_4708_1) or (E_crouaniorum_2c_M_contig1_459_1 and E_crouaniorum_2c_M_contig3_9114_1 and E_crouaniorum_2c_M_contig1_457_1)

5. D-Glyceraldehyde-3-phosphate:NAD+ oxidoreductase(phosphorylating)
   D-glyceraldehyde 3-phosphate + phosphate + NAD+ ⇌ H+ + 3-phospho-D-glyceroyl phosphate + NADH  (cytosol)
   Genes: (E_crouaniorum_2c_M_contig63_15933_1) or (E_crouaniorum_2c_M_contig3_9284_1) or (E_crouaniorum_2c_M_contig3_9080_1) or (E_crouaniorum_2c_M_contig13_2261_1) or (E_crouaniorum_2c_M_contig1_379_1) or (E_crouaniorum_2c_M_contig30_9545_1) or (E_crouaniorum_2c_M_contig13_2261_1 and E_crouaniorum_2c_M_contig3_9284_1) or (E_crouaniorum_2c_M_contig25_7461_1)

6. 2-Phospho-D-glycerate 2,3-phosphomutase
   2-phospho-D-glycerate ⇌ 3-phospho-D-glycerate  (cytosol)
   Genes: (E_crouaniorum_2c_M_contig4_11692_1) or (E_crouaniorum_2c_M_contig50_14404_1) or (E_crouaniorum_2c_M_contig34_10384_1) or (E_crouaniorum_2c_M_contig25_7701_1) or (E_crouaniorum_2c_M_contig2_5181_1 and E_crouaniorum_2c_M_contig2_5182_1) or (E_crouaniorum_2c_M_contig17_3843_1 and E_crouaniorum_2c_M_contig17_3844_1) or (E_crouaniorum_2c_M_contig2_5182_1) or (E_crouaniorum_2c_M_contig17_3844_1) or (E_crouaniorum_2c_M_contig2_5081_1) or (E_crouaniorum_2c_M_contig2_5181_1) or (E_crouaniorum_2c_M_contig17_3843_1) or (E_crouaniorum_2c_M_contig97_17763_1) or (E_crouaniorum_2c_M_contig5_13849_1 and E_crouaniorum_2c_M_contig16_3501_1) or (E_crouaniorum_2c_M_contig16_3501_1)

7. ATP:D-glucose 6-phosphotransferase
   D-glucopyranose + ATP → D-glucopyranose 6-phosphate + ADP + H+  (cytosol)
   Genes: (E_crouaniorum_2c_M_contig2_5542_1) or (E_crouaniorum_2c_M_contig11_1520_1) or (E_crouaniorum_2c_M_contig24_7309_1) or (E_crouaniorum_2c_M_contig3_9301_1) or (E_crouaniorum_2c_M_contig55_14891_1)

8. beta-D-Glucose 6-phosphate ketol-isomerase
   α-D-glucose 6-phosphate ⇌ β-D-fructofuranose 6-phosphate  (cytosol)
   Genes: (E_crouaniorum_2c_M_contig8_17032_1 and E_crouaniorum_2c_M_contig25_7684_1) or (E_crouaniorum_2c_M_contig22_6421_1) or (E_crouaniorum_2c_M_contig25_7684_1) or (E_crouaniorum_2c_M_contig8_17032_1) or (E_crouaniorum_2c_M_contig22_6649_1)

9. 6-phosphofructokinase
   ATP + β-D-fructofuranose 6-phosphate → H+ + ADP + β-D-fructofuranose 1,6-bisphosphate  (cytosol)
   Genes: (E_crouaniorum_2c_M_contig44_12981_1 and E_crouaniorum_2c_M_contig1_260_1) or (E_crouaniorum_2c_M_contig1_260_1) or (E_crouaniorum_2c_M_contig44_12981_1) or (E_crouaniorum_2c_M_contig23_6926_1) or (E_crouaniorum_2c_M_contig12_1940_1) or (E_crouaniorum_2c_M_contig9_17383_1)

10. 1,6-Diphosphofructose aldolase
   β-D-fructofuranose 1,6-bisphosphate ⇌ D-glyceraldehyde 3-phosphate + glycerone phosphate  (cytosol)
   Genes: (E_crouaniorum_2c_M_contig4_11742_1 and E_crouaniorum_2c_M_contig59_15190_1) or (E_crouaniorum_2c_M_contig25_7524_1) or (E_crouaniorum_2c_M_contig4_12145_1) or (E_crouaniorum_2c_M_contig20_5920_1) or (E_crouaniorum_2c_M_contig28_8361_1) or (E_crouaniorum_2c_M_contig28_8338_1) or (E_crouaniorum_2c_M_contig10_958_1) or (E_crouaniorum_2c_M_contig23_7129_1) or (E_crouaniorum_2c_M_contig4_11742_1) or (E_crouaniorum_2c_M_contig33_10023_1) or (E_crouaniorum_2c_M_contig59_15190_1) or (E_crouaniorum_2c_M_contig20_6017_1)

11. D-Glyceraldehyde-3-phosphate ketol-isomerase
   D-glyceraldehyde 3-phosphate ⇌ glycerone phosphate  (cytosol)
   Genes: (E_crouaniorum_2c_M_contig25_7461_1) or (E_crouaniorum_2c_M_contig17_3785_1) or (E_crouaniorum_2c_M_contig3_9284_1) or (E_crouaniorum_2c_M_contig3_9114_1)